Ligand: ECM1
Organism: Canis lupus familiaris

Receptors in cell-cell communication lists:
1. ITGB4: listed by ConnectomeDB2025; inferred from the human pair; PMID 29059156